MapMan bin: Chromatin organisation > DNA methylation
Species: Malus domestica
Database: MapMan bin assignment (PLAZA 5.0)
Identifier: 12.5
Parent bin: Chromatin organisation
Child terms with annotated genes: Chromatin organisation > DNA methylation > RNA-directed DNA methylation (RdDM) pathway (67); Chromatin organisation > DNA methylation > RNA-independent DNA methylation (17); Chromatin organisation > DNA methylation > ROS1-mediated DNA demethylation (21); Chromatin organisation > DNA methylation > cytosine methylation reader activities (10)

Chromatin organisation > DNA methylation > RNA-directed DNA methylation (RdDM) pathway (67):
MD03G1212700, MD00G1012600, MD07G1150900, MD17G1068200, MD15G1249200, MD09G1224300, MD11G1212400, MD06G1181900, MD14G1187800, MD11G1060500, MD01G1100800, MD02G1267300, MD09G1115300, MD17G1222100, MD02G1135700, MD10G1236300, MD00G1040500, MD02G1137200, MD03G1196200, MD00G1068300, MD08G1196700, MD08G1111600, MD10G1163700, MD07G1200200, MD15G1091100,
MD09G1204600, MD16G1228800, MD07G1122300, MD15G1301600, MD10G1054200, MD01G1218300, MD17G1184800, MD17G1068600, MD03G1233800, MD13G1224000, MD01G1135500, MD09G1029900, MD07G1167800, MD15G1384400, MD11G1257200, MD08G1046300, MD05G1256100, MD07G1288200, MD17G1031900, MD16G1197500, MD10G1064000, MD15G1047500, MD03G1058300, MD01G1082600, MD10G1236400,
MD03G1196100, MD13G1123700, MD12G1112200, MD17G1030900, MD03G1236400, MD07G1051900, MD07G1052400, MD03G1164000, MD17G1221900, MD05G1059900, MD09G1078200, MD06G1137200, MD10G1068100, MD11G1182100, MD07G1052200, MD11G1212500, MD14G1151900

Chromatin organisation > DNA methylation > RNA-independent DNA methylation (17):
MD02G1115100, MD02G1149400, MD03G1011100, MD03G1191000, MD04G1007800, MD06G1022700, MD09G1219000, MD11G1012800, MD11G1207800, MD11G1208000, MD11G1256000, MD13G1208600, MD14G1146900, MD15G1099300, MD15G1231100, MD15G1264100, MD16G1210800

Chromatin organisation > DNA methylation > ROS1-mediated DNA demethylation (21):
MD02G1245300 MD02G1245400 MD03G1099400 MD03G1099500 MD03G1202300 MD03G1241200 MD05G1004100 MD06G1004600 MD06G1209700 MD08G1124900 MD09G1259000 MD09G1259100 MD11G1113700 MD11G1157400 MD11G1260600 MD12G1017600 MD12G1082200 MD14G1015300 MD14G1220400 MD15G1104200 MD17G1253600

Chromatin organisation > DNA methylation > cytosine methylation reader activities (10):
MD11G1107500 MD11G1292500 MD02G1029600 MD03G1271900 MD03G1092700 MD16G1239500 MD17G1210700 MD15G1171000 MD00G1123000 MD13G1234700
